# Polyamine metabolism

Organism: Panicum hallii
Source: MapMan bin assignment (PLAZA 5.0)

Polyamine metabolism > putrescine biosynthesis (6):
- Pahal.1G255400
- Pahal.2G351400
- Pahal.2G351600
- Pahal.2G351700
- Pahal.4G340100
- Pahal.7G182900

Polyamine metabolism > spermidine biosynthesis (8):
- Pahal.1G120900
- Pahal.2G104700
- Pahal.7G206900
- Pahal.1G303200
- Pahal.4G206400
- Pahal.2G282200
- Pahal.2G269900
- Pahal.3G113800

Polyamine metabolism > cadaverine biosynthesis (1):
- Pahal.9G011900

Polyamine metabolism > polyamine conjugation (1):
Pahal.9G602200

Polyamine metabolism > polyamine degradation (10):
Pahal.2G074000, Pahal.7G296200, Pahal.9G570200, Pahal.7G333200, Pahal.2G088400, Pahal.9G569900, Pahal.2G419500, Pahal.7G333300, Pahal.7G056300, Pahal.5G185700

Identifier: 8
Child terms with annotated genes: Polyamine metabolism > putrescine biosynthesis (6); Polyamine metabolism > spermidine biosynthesis (8); Polyamine metabolism > cadaverine biosynthesis (1); Polyamine metabolism > polyamine conjugation (1); Polyamine metabolism > polyamine degradation (10)
